Alginate biosynthesis in Paenibacillus xylanivorans

Class: Glycan biosynthesis. Proteins placed by automatic annotation (unreviewed entries).

Other members. Genes: AMS66_02270 (A0A0M9BTI7)
